Pentose phosphate pathway in Halorhabdus tiamatea SARL4B

Class: Carbohydrate degradation. Proteins placed by automatic annotation (unreviewed entries).

Sub-pathway: D-ribose 5-phosphate from D-ribulose 5-phosphate (non-oxidative stage)
Step 1 of 1: ribose-5-phosphate isomerase (EC 5.3.1.6). Genes: rpiA (HTIA_0710, F7PF08)
  aldehydo-D-ribose 5-phosphate = D-ribulose 5-phosphate [RHEA:14657]
